Roseitalea-porphyridii (paromita98/RECONSTRUCTION-OF-GENOME-SCALE-METABOLIC-MODEL): L-lysine degradation I
Organism: Roseitalea porphyridii
8 reactions and 22 genes.

1. L-lysine carboxy-lyase (cadaverine-forming) (rxn00322_c0), EC 4.1.1.18
   H+ + L-Lysine → CO2 + Cadaverine  (cytosol)

2. 3-aminopropanal:NAD+ oxidoreductase (rxn00653_c0), EC 1.2.1.3, 1.1.1.70
   2 H+ + NADH + beta-Alanine ⇌ H2O + NAD + 3-Aminopropanal  (cytosol)
   Genes: NZ_CP036532_1_1265328_1263973 or NZ_CP036532_1_2038273_2039709 or NZ_CP036532_1_2249264_2247795 or NZ_CP036532_1_2904994_2906442 or NZ_CP036532_1_3110084_3108684 or NZ_CP036532_1_3247791_3246301 or NZ_CP036532_1_3283718_3282306 or NZ_CP036532_1_577735_579153 or NZ_CP036532_1_674118_675515

3. putrescine:2-oxoglutarate aminotransferase (rxn00856_c0), EC 2.6.1.82
   2-Oxoglutarate + Putrescine → L-Glutamate + 4-Aminobutanal  (cytosol)
   Genes: NZ_CP036532_1_2468854_2470080 or NZ_CP036532_1_2603851_2602625 or NZ_CP036532_1_404547_403453

4. 5-Aminopentanoate:2-oxoglutarate aminotransferase (rxn01631_c0), EC 2.6.1.48
   2-Oxoglutarate + 5-Aminopentanoate ⇌ L-Glutamate + 5-Oxopentanoate  (cytosol)
   Genes: NZ_CP036532_1_404604_403465

5. glutarate-semialdehyde:NAD+ oxidoreductase (rxn01729_c0), EC 1.2.1.20
   H2O + NAD + 5-Oxopentanoate ⇌ 2 H+ + NADH + Glutarate  (cytosol)
   Genes: NZ_CP036532_1_1265301_1263973 or NZ_CP036532_1_2038252_2039673 or NZ_CP036532_1_2249264_2247795 or NZ_CP036532_1_2904994_2906442 or NZ_CP036532_1_3247845_3246343 or NZ_CP036532_1_3283718_3282306 or NZ_CP036532_1_577726_579150 or NZ_CP036532_1_674106_675512 or NZ_CP036532_1_830652_829303

6. 4-aminobutanal:NAD+ 1-oxidoreductase (rxn01851_c0), EC 1.2.1.3, 1.1.1.70
   H2O + NAD + 4-Aminobutanal → 2 H+ + NADH + GABA  (cytosol)
   Genes: NZ_CP036532_1_1265319_1264015 or NZ_CP036532_1_2038252_2039673 or NZ_CP036532_1_2249264_2247795 or NZ_CP036532_1_2904994_2906442 or NZ_CP036532_1_3110084_3108684 or NZ_CP036532_1_3247791_3246301 or NZ_CP036532_1_3283739_3282312 or NZ_CP036532_1_577735_579153 or NZ_CP036532_1_674118_675515

7. rxn05118 (rxn05118_c0), EC 2.6.1.82
   4-Aminobutanal ⇌ H2O + 1-Pyrroline  (cytosol)
   Genes: NZ_CP036532_1_2468854_2470080 or NZ_CP036532_1_2603851_2602625 or NZ_CP036532_1_404547_403453

8. 1-pyrroline dehydrogenase (rxn13788_c0), EC 1.2.1.19, 1.5.1.35
   2 H2O + NAD + 1-Pyrroline → 2 H+ + NADH + GABA  (cytosol)
   Genes: NZ_CP036532_1_2249165_2247795 or NZ_CP036532_1_3247791_3246301 or NZ_CP036532_1_3283739_3282312 or NZ_CP036532_1_577735_579153 or NZ_CP036532_1_674106_675512